Glyoxylate Metabolism in Dyella jiangningensis SBZ 3 12
Subsystem of EMBL GEMs Dyella jiangningensis SBZ 3 12, a genome-scale metabolic model of Dyella jiangningensis SBZ 3 12. It holds 3 reactions and 1 gene.
The model file names no subsystems; reactions are grouped by the subsystem or pathway that their identifiers have in BiGG, VMH, KEGG or MetaCyc, so a group may be only a fragment of its pathway.

reaction | equation | compartment | EC | gene rule | PMID
GLYCLTDx: Glycolate dehydrogenase (NAD) | Glyoxylate + H+ + Nicotinamide adenine dinucleotide - reduced -> Glycolate + Nicotinamide adenine dinucleotide | cytosol | 1.1.1.79 | WP_038619379.1 | -
GLYCLTDy: Glycolate dehydrogenase (NADP) | Glyoxylate + H+ + Nicotinamide adenine dinucleotide phosphate - reduced -> Glycolate + Nicotinamide adenine dinucleotide phosphate | cytosol | 1.1.1.79 | WP_038619379.1 | -
OXACOAL | ATP + Coenzyme A + Oxalate -> AMP + Oxalyl-CoA + Diphosphate | cytosol | 6.2.1.8 | - | -